A KEGG organism pathway
Organism: Streptococcus pluranimalium (Prokaryotes > Bacteria > Bacilli > Streptococcus)
Derived from the reference map by orthology, which does not show that the pathway is active here.

[Reactions]
D-Fructose 6-phosphate <=> D-Mannose 6-phosphate. D-Mannose 6-phosphate <=> D-Fructose 6-phosphate (R00772, EC 5.3.1.8). Catalysed by mannose-6-phosphate isomerase: manA (C0J00_08360).
D-Fructose => D-Fructose 6-phosphate. ATP + D-Fructose <=> ADP + D-Fructose 6-phosphate (R00760, EC 2.7.1.4). Catalysed by fructokinase: C0J00_08365.
D-Fructose 6-phosphate => D-Fructose 1,6-bisphosphate. ATP + D-Fructose 6-phosphate <=> ADP + D-Fructose 1,6-bisphosphate (R00756, EC 2.7.1.11). Catalysed by 6-phosphofructokinase 1: pfkA (C0J00_04685).
D-Fructose 1,6-bisphosphate <=> D-Glyceraldehyde 3-phosphate. D-Fructose 1,6-bisphosphate <=> Glycerone phosphate + D-Glyceraldehyde 3-phosphate (R01068, EC 4.1.2.13). Catalysed by fructose-bisphosphate aldolase, class II: fba (C0J00_08850).
D-Glyceraldehyde 3-phosphate <=> Glycerone phosphate (R01015, EC 5.3.1.1). Catalysed by triosephosphate isomerase (TIM): C0J00_06930.
D-Fructose 1-phosphate <=> Glycerone phosphate + D-Glyceraldehyde (R02568, EC 4.1.2.13). Catalysed by fructose-bisphosphate aldolase, class II: fba.
D-Fructose 1-phosphate => D-Fructose 1,6-bisphosphate. ATP + D-Fructose 1-phosphate <=> ADP + D-Fructose 1,6-bisphosphate (R13203, EC 2.7.1.56). Catalysed by 1-phosphofructokinase: pfkB (C0J00_03390).
D-Fructose => D-Fructose 1-phosphate. Protein N(pi)-phospho-L-histidine + D-Fructose <=> Protein histidine + D-Fructose 1-phosphate (R03232, EC 2.7.1.202). Catalysed by fructose PTS system EIIA component: C0J00_01775; fructose PTS system EIIB component: C0J00_01780; fructose PTS system EIIBC or EIIC component: C0J00_01785, C0J00_03395, C0J00_03400.
D-Mannose => D-Mannose 6-phosphate. Protein N(pi)-phospho-L-histidine + D-Mannose <=> Protein histidine + D-Mannose 6-phosphate (R02630, EC 2.7.1.191). Catalysed by mannose PTS system EIIA component: C0J00_01110; mannose PTS system EIIAB component: C0J00_02105; mannose PTS system EIIC component: C0J00_01100, C0J00_02100; mannose PTS system EIID component: C0J00_01105, C0J00_02095.
Fructan => D-Fructose. Fructan(n+1) + H2O <=> D-Fructose + Fructan(n) (R00879, EC 3.2.1.80). Catalysed by fructan beta-fructosidase: C0J00_00905.
L-Rhamnulose 1-phosphate => (S)-Lactaldehyde + Glycerone phosphate. L-Rhamnulose 1-phosphate <=> Glycerone phosphate + (S)-Lactaldehyde (R02263, EC 4.1.2.19). Catalysed by rhamnulose-1-phosphate aldolase: C0J00_01650.
D-Sorbitol <=> D-Fructose. D-Sorbitol + NAD+ <=> D-Fructose + NADH + H+ (R00875, EC 1.1.1.14). Catalysed by L-iditol 2-dehydrogenase: C0J00_01640.
alpha-D-Glucose <=> D-Fructose (R00878, EC 5.3.1.5). Catalysed by xylose isomerase: C0J00_00875.
D-Sorbitol => Sorbitol 6-phosphate. Protein N(pi)-phospho-L-histidine + D-Sorbitol <=> Protein histidine + Sorbitol 6-phosphate (R05820, EC 2.7.1.198). Catalysed by glucitol/sorbitol PTS system EIIA component: C0J00_10005; glucitol/sorbitol PTS system EIIB component: C0J00_10000; glucitol/sorbitol PTS system EIIC component: srlA (C0J00_09995).
Sorbitol 6-phosphate <=> D-Fructose 6-phosphate. Sorbitol 6-phosphate + NAD+ <=> D-Fructose 6-phosphate + NADH + H+ (R07133, EC 1.1.1.140). Catalysed by sorbitol-6-phosphate 2-dehydrogenase: C0J00_09980.
D-Allose 6-phosphate <=> D-Allulose 6-phosphate (R09030, EC 5.3.1.6). Catalysed by ribose 5-phosphate isomerase B: rpiB (C0J00_00895).
D-Mannitol 1-phosphate <=> D-Fructose 6-phosphate. D-Mannitol 1-phosphate + NAD+ <=> D-Fructose 6-phosphate + NADH + H+ (R00758, EC 1.1.1.17). Catalysed by mannitol-1-phosphate 5-dehydrogenase: C0J00_04720.
Mannitol => D-Mannitol 1-phosphate. Protein N(pi)-phospho-L-histidine + Mannitol <=> Protein histidine + D-Mannitol 1-phosphate (R02704, EC 2.7.1.197). Catalysed by mannitol PTS system EIIA component: C0J00_04715; mannitol PTS system EIICBA or EIICB component: C0J00_04705.

This pathway is Fructose and mannose metabolism - Streptococcus pluranimalium.
KEGG pathway splr00051
Class: Metabolism > Carbohydrate metabolism
